One subsystem of phaeogem Pelvetia canaliculata, a genome-scale metabolic model of Pelvetia canaliculata: 4 reactions and 100 genes.

reaction | equation | compartment | EC | gene rule | PMID
ubiquinol-cytochrome-c reductase | a ubiquinol [cytosol] + 2 an oxidized c-type cytochrome [extracellular] → 2 H+ [extracellular] + a ubiquinone [cytosol] + 2 a reduced c-type cytochrome [extracellular] | several | - | (P_canaliculata_contig70958_20611_1) or (P_canaliculata_contig11329_1708_1) or (P_canaliculata_contig86_22437_1) or (P_canaliculata_contig304_13626_1) or (P_canaliculata_contig12772_3592_1) or (P_canaliculata_contig78585_21543_1 and P_canaliculata_contig463_17045_1) or (P_canaliculata_contig36578_15085_1) or (P_canaliculata_contig36578_15085_1 and P_canaliculata_contig11329_1708_1) or (P_canaliculata_contig109288_1205_1) or (P_canaliculata_contig11990_2564_1) or (P_canaliculata_contig278_12816_1) | -
CYTOCHROME-C-OXIDASE-RXN | 8 H+ [cytosol] + dioxygen [cytosol] + 4 a reduced c-type cytochrome [extracellular] → 4 H+ [extracellular] + 2 H2O [cytosol] + 4 an oxidized c-type cytochrome [extracellular] | several | - | (P_canaliculata_contig373_15242_1) or (P_canaliculata_contig1140_1804_1 and P_canaliculata_contig133033_4272_1) or (P_canaliculata_contig222_10896_1) or (P_canaliculata_contig68458_20290_1 and P_canaliculata_contig6812_20252_1) or (P_canaliculata_contig278_12811_1 and P_canaliculata_contig122840_2994_1) or (P_canaliculata_contig9981_24097_1) or (P_canaliculata_contig80956_21835_1 and P_canaliculata_contig68458_20290_1 and P_canaliculata_contig6812_20252_1 and P_canaliculata_contig6812_20257_1) or (P_canaliculata_contig122629_2971_1 and P_canaliculata_contig51123_17879_1 and P_canaliculata_contig122840_2994_1 and P_canaliculata_contig53428_18233_1 and P_canaliculata_contig42169_16261_1 and P_canaliculata_contig463_17046_1 and P_canaliculata_contig278_12811_1 and P_canaliculata_contig23495_11378_1) or (P_canaliculata_contig2912_13230_1 and P_canaliculata_contig278_12820_1 and P_canaliculata_contig11455_1872_1 and P_canaliculata_contig85404_22348_1 and P_canaliculata_contig56735_18688_1 and P_canaliculata_contig56567_18667_1 and P_canaliculata_contig6812_20259_1 and P_canaliculata_contig11947_2500_1 and P_canaliculata_contig92753_23261_1 and P_canaliculata_contig52168_18072_1) or (P_canaliculata_contig6812_20252_1) or (P_canaliculata_contig122840_2994_1) or (P_canaliculata_contig278_12811_1) or (P_canaliculata_contig85404_22348_1) or (P_canaliculata_contig6812_20257_1) or (P_canaliculata_contig68458_20290_1) or (P_canaliculata_contig56735_18688_1) or (P_canaliculata_contig80956_21835_1 and P_canaliculata_contig6812_20257_1) or (P_canaliculata_contig2912_13230_1) or (P_canaliculata_contig11455_1872_1 and P_canaliculata_contig56735_18688_1 and P_canaliculata_contig92753_23261_1) or (P_canaliculata_contig1140_1804_1) or (P_canaliculata_contig11947_2500_1) or (P_canaliculata_contig39913_15731_1) or (P_canaliculata_contig16829_8321_1) or (P_canaliculata_contig5844_18969_1) or (P_canaliculata_contig115149_1926_1) or (P_canaliculata_contig1881_9481_1) or (P_canaliculata_contig7422_21011_1) | -
NADH dehydrogenase (ubiquinone) | a ubiquinone + NADH + H+ → a ubiquinol + NAD+ | cytosol | - | (P_canaliculata_contig15804_7222_1) or (P_canaliculata_contig35581_14835_1) or (P_canaliculata_contig98988_24015_1) or (P_canaliculata_contig140_5166_1) or (P_canaliculata_contig2275_11087_1) or (P_canaliculata_contig25285_12027_1) or (P_canaliculata_contig15689_7089_1) or (P_canaliculata_contig470_17202_1) or (P_canaliculata_contig6812_20258_1) or (P_canaliculata_contig662_20034_1) or (P_canaliculata_contig58884_19055_1) or (P_canaliculata_contig56445_18654_1 and P_canaliculata_contig278_12814_1 and P_canaliculata_contig85445_22357_1) or (P_canaliculata_contig44514_16714_1 and P_canaliculata_contig278_12824_1) or (P_canaliculata_contig84833_22283_1) or (P_canaliculata_contig132679_4212_1) or (P_canaliculata_contig278_12819_1 and P_canaliculata_contig119182_2465_1) or (P_canaliculata_contig1636_7795_1) or (P_canaliculata_contig31705_13944_1) or (P_canaliculata_contig9816_23915_1) or (P_canaliculata_contig5723_18797_1) or (P_canaliculata_contig19051_9613_1) or (P_canaliculata_contig163872_7830_1) or (P_canaliculata_contig90594_23000_1) or (P_canaliculata_contig25285_12027_1 and P_canaliculata_contig7742_21403_1) or (P_canaliculata_contig9506_23524_1) or (P_canaliculata_contig278_12814_1 and P_canaliculata_contig85445_22357_1) or (P_canaliculata_contig20_10038_1) or (P_canaliculata_contig96403_23681_1) or (P_canaliculata_contig1692_8424_1) or (P_canaliculata_contig2_10034_1) or (P_canaliculata_contig68560_20296_1 and P_canaliculata_contig278_12815_1) or (P_canaliculata_contig4_15752_1 and P_canaliculata_contig463_17039_1) or (P_canaliculata_contig48000_17380_1 and P_canaliculata_contig6_19242_1) or (P_canaliculata_contig3018_13569_1 and P_canaliculata_contig15804_7222_1) or (P_canaliculata_contig4731_17268_1) or (P_canaliculata_contig72_20746_1) or (P_canaliculata_contig430_16423_1 and P_canaliculata_contig35581_14835_1) or (P_canaliculata_contig163872_7830_1 and P_canaliculata_contig20_10038_1) or (P_canaliculata_contig7742_21403_1) or (P_canaliculata_contig122404_2949_1) or (P_canaliculata_contig111573_1510_1) or (P_canaliculata_contig463_17040_1) or (P_canaliculata_contig169716_8482_1) | -
succinate dehydrogenase (irreversible) | a ubiquinone + succinate → fumarate + a ubiquinol | cytosol | - | (P_canaliculata_contig9759_23854_1 and P_canaliculata_contig152586_6616_1) or (P_canaliculata_contig17265_8753_1) or (P_canaliculata_contig46937_17169_1) or (P_canaliculata_contig121807_2867_1 and P_canaliculata_contig540_18305_1) or (P_canaliculata_contig4_15769_1) or (P_canaliculata_contig114100_1817_1) or (P_canaliculata_contig114100_1817_1 and P_canaliculata_contig46937_17169_1) or (P_canaliculata_contig121807_2867_1) or (P_canaliculata_contig82987_22067_1) | -

Genes: P_canaliculata_contig70958_20611_1, P_canaliculata_contig11329_1708_1, P_canaliculata_contig86_22437_1, P_canaliculata_contig304_13626_1, P_canaliculata_contig12772_3592_1, P_canaliculata_contig78585_21543_1, P_canaliculata_contig463_17045_1, P_canaliculata_contig36578_15085_1, P_canaliculata_contig109288_1205_1, P_canaliculata_contig11990_2564_1, P_canaliculata_contig278_12816_1, P_canaliculata_contig373_15242_1, P_canaliculata_contig1140_1804_1, P_canaliculata_contig133033_4272_1, P_canaliculata_contig222_10896_1, P_canaliculata_contig68458_20290_1, P_canaliculata_contig6812_20252_1, P_canaliculata_contig278_12811_1, P_canaliculata_contig122840_2994_1, P_canaliculata_contig9981_24097_1, P_canaliculata_contig80956_21835_1, P_canaliculata_contig6812_20257_1, P_canaliculata_contig122629_2971_1, P_canaliculata_contig51123_17879_1, P_canaliculata_contig53428_18233_1, P_canaliculata_contig42169_16261_1, P_canaliculata_contig463_17046_1, P_canaliculata_contig23495_11378_1, P_canaliculata_contig2912_13230_1, P_canaliculata_contig278_12820_1, P_canaliculata_contig11455_1872_1, P_canaliculata_contig85404_22348_1, P_canaliculata_contig56735_18688_1, P_canaliculata_contig56567_18667_1, P_canaliculata_contig6812_20259_1, P_canaliculata_contig11947_2500_1, P_canaliculata_contig92753_23261_1, P_canaliculata_contig52168_18072_1, P_canaliculata_contig39913_15731_1, P_canaliculata_contig16829_8321_1, P_canaliculata_contig5844_18969_1, P_canaliculata_contig115149_1926_1, P_canaliculata_contig1881_9481_1, P_canaliculata_contig7422_21011_1, P_canaliculata_contig15804_7222_1, P_canaliculata_contig35581_14835_1, P_canaliculata_contig98988_24015_1, P_canaliculata_contig140_5166_1, P_canaliculata_contig2275_11087_1, P_canaliculata_contig25285_12027_1, P_canaliculata_contig15689_7089_1, P_canaliculata_contig470_17202_1, P_canaliculata_contig6812_20258_1, P_canaliculata_contig662_20034_1, P_canaliculata_contig58884_19055_1, P_canaliculata_contig56445_18654_1, P_canaliculata_contig278_12814_1, P_canaliculata_contig85445_22357_1, P_canaliculata_contig44514_16714_1, P_canaliculata_contig278_12824_1, P_canaliculata_contig84833_22283_1, P_canaliculata_contig132679_4212_1, P_canaliculata_contig278_12819_1, P_canaliculata_contig119182_2465_1, P_canaliculata_contig1636_7795_1, P_canaliculata_contig31705_13944_1, P_canaliculata_contig9816_23915_1, P_canaliculata_contig5723_18797_1, P_canaliculata_contig19051_9613_1, P_canaliculata_contig163872_7830_1, P_canaliculata_contig90594_23000_1, P_canaliculata_contig7742_21403_1, P_canaliculata_contig9506_23524_1, P_canaliculata_contig20_10038_1, P_canaliculata_contig96403_23681_1, P_canaliculata_contig1692_8424_1, P_canaliculata_contig2_10034_1, P_canaliculata_contig68560_20296_1, P_canaliculata_contig278_12815_1, P_canaliculata_contig4_15752_1, P_canaliculata_contig463_17039_1, P_canaliculata_contig48000_17380_1, P_canaliculata_contig6_19242_1, P_canaliculata_contig3018_13569_1, P_canaliculata_contig4731_17268_1, P_canaliculata_contig72_20746_1, P_canaliculata_contig430_16423_1, P_canaliculata_contig122404_2949_1, P_canaliculata_contig111573_1510_1, P_canaliculata_contig463_17040_1, P_canaliculata_contig169716_8482_1, P_canaliculata_contig9759_23854_1, P_canaliculata_contig152586_6616_1, P_canaliculata_contig17265_8753_1, P_canaliculata_contig46937_17169_1, P_canaliculata_contig121807_2867_1, P_canaliculata_contig540_18305_1, P_canaliculata_contig4_15769_1, P_canaliculata_contig114100_1817_1, P_canaliculata_contig82987_22067_1

Subsystem: aerobic respiration II (cytochrome c) (yeast)